D-alanine biosynthesis in Pigmentiphaga aceris

Class: Amino-acid biosynthesis. Proteins placed by automatic annotation (unreviewed entries).

Sub-pathway: D-alanine from L-alanine
Step 1 of 1: alanine racemase (EC 5.1.1.1). Genes: alr (FXN63_09610, A0A5C0AXC7)
  L-alanine = D-alanine [RHEA:20249]
